ecModel_batch_improved (Yeast-Species-GEMs, ec_Lachancea_fermentati_GEM): RNA degradation
Organism: Lachancea fermentati
8 reactions and 4 genes.

- ATP + D-fructose 6-phosphate -> pmet_r_0886 in the cytoplasm. phosphofructokinase (arm), encoded by A0A1G4M956_LACFM or A0A1G4MJ32_LACFM.
- pmet_r_0886 + 7.7809e-07 prot_A0A1G4M956 -> ADP + D-fructose 1,6-bisphosphate + H+ in the cytoplasm. phosphofructokinase (No1), encoded by A0A1G4M956_LACFM.
- pmet_r_0886 + 7.7809e-07 prot_A0A1G4MJ32 -> ADP + D-fructose 1,6-bisphosphate + H+ in the cytoplasm. phosphofructokinase (No2), encoded by A0A1G4MJ32_LACFM.
- ATP + sedoheptulose 7-phosphate -> pmet_r_0887 in the cytoplasm. phosphofructokinase (s7p) (arm), encoded by A0A1G4M956_LACFM or A0A1G4MJ32_LACFM.
- 7.7809e-07 prot_A0A1G4M956 + pmet_r_0887 -> ADP + H+ + sedoheptulose 1,7-bisphosphate in the cytoplasm. phosphofructokinase (s7p) (No1), encoded by A0A1G4M956_LACFM.
- 7.7809e-07 prot_A0A1G4MJ32 + pmet_r_0887 -> ADP + H+ + sedoheptulose 1,7-bisphosphate in the cytoplasm. phosphofructokinase (s7p) (No2), encoded by A0A1G4MJ32_LACFM.
- 2-phospho-D-glyceric acid -> H2O + phosphoenolpyruvate in the cytoplasm. enolase (EC 4.2.1.11), encoded by A0A1G4MJD1_LACFM or A0A1G4MCE7_LACFM.
- H2O + phosphoenolpyruvate -> 2-phospho-D-glyceric acid in the cytoplasm. enolase (reversible) (EC 4.2.1.11), encoded by A0A1G4MJD1_LACFM or A0A1G4MCE7_LACFM.

Genes: A0A1G4MJD1_LACFM, A0A1G4MCE7_LACFM, A0A1G4M956_LACFM, A0A1G4MJ32_LACFM